Flavin biosynthesis

Organism: Lathyrus sativus
Source: Plant Reactome R-LST-1119379; GO: FAD biosynthetic process (GO:0006747)

Inferred computationally, by protein orthology, from the curated rice pathway; names of forms and residue numbers follow that pathway's proteins.

Part of: Cofactor biosyntheses

Steps in order:

Step 1: GTP cyclohydrolase II
3 H2O + GTP => 2,5-diamino-6-(ribosylamino)-4-(3H)-pyrimidinone 5'-phosphate + PPi + HCOOH
Location: cytosol
Catalysed by: GTP cyclohydrolase II, GTP cyclohydrolase II activity (EC 3.5.4.25)
Where:
  2,5-diamino-6-(ribosylamino)-4-(3H)-pyrimidinone 5'-phosphate = 2,5-diamino-4-hydroxy-6-(5-phosphoribosylamino)pyrimidine
  HCOOH = formate
  GTP cyclohydrolase II = any of Homologues of riboflavin biosynthesis protein ribAB (LOC_OS02G36340.1), gene-LATHSAT_LOCUS5536
  Homologues of riboflavin biosynthesis protein ribAB (LOC_OS02G36340.1) = any of gene-LATHSAT_LOCUS30056, gene-LATHSAT_LOCUS191
Leads to: step 2

Step 2: diaminohydroxyphosphoribosylaminopyrimidine deaminase
2,5-diamino-6-(ribosylamino)-4-(3H)-pyrimidinone 5'-phosphate + H2O => 5-amino-6-(5'-phosphoribosylamino)uracil + NH3
Location: cytosol
Catalysed by: gene-LATHSAT_LOCUS17033, diaminohydroxyphosphoribosylaminopyrimidine deaminase activity (EC 3.5.4.26)
Where:
  5-amino-6-(5'-phosphoribosylamino)uracil = 5-amino-6-(5-phospho-beta-D-ribosylamino)uracil
Leads to: step 3

Step 3: 5-amino-6-(5-phosphoribosylamino)uracil reductase
5-amino-6-(5'-phosphoribosylamino)uracil + NADPH + H+ => 5-amino-6-(5'-phosphoribitylamino)uracil + NADP+
Location: cytosol
Catalysed by: gene-LATHSAT_LOCUS17033, 5-amino-6-(5-phosphoribosylamino)uracil reductase activity (EC 1.1.1.193)
Where:
  5-amino-6-(5'-phosphoribitylamino)uracil = 5-amino-6-(5-phospho-D-ribitylamino)uracil

Step 4: riboflavin synthase
6,7-dimethyl-8-(1-D-ribityl)lumazine => 5-amino-6-ribitylamino-2,4(1H,3H)-pyrimidinedione + RIB
Location: cytosol
Catalysed by: Homologues of riboflavin synthase (LOC_OS04G42000.1), riboflavin synthase activity (EC 2.5.1.9)
Where:
  5-amino-6-ribitylamino-2,4(1H,3H)-pyrimidinedione = 5-amino-6-(D-ribitylamino)uracil
  RIB = riboflavin(1-)
  Homologues of riboflavin synthase (LOC_OS04G42000.1) = any of gene-LATHSAT_LOCUS20991, gene-LATHSAT_LOCUS30254
Leads to: step 5

Step 5: riboflavin kinase
RIB + ATP => FMN + ADP
Location: cytosol
Catalysed by: riboflavin kinase, riboflavin kinase activity (EC 2.7.1.26)
Where:
  riboflavin kinase = any of Homologues of haloacid dehalogenase-like hydrolase domain-containing protein 1A (LOC_OS10G32730.1), gene-LATHSAT_LOCUS26605
  Homologues of haloacid dehalogenase-like hydrolase domain-containing protein 1A (LOC_OS10G32730.1) = any of gene-LATHSAT_LOCUS5378, gene-LATHSAT_LOCUS29867
Leads to: step 6

Step 6: FAD synthetase
FMN + ATP => FAD + PPi
Location: cytosol
Catalysed by: gene-LATHSAT_LOCUS26605, FMN adenylyltransferase activity (EC 2.7.7.2)

Participating genes (9): gene-LATHSAT_LOCUS17033, gene-LATHSAT_LOCUS191, gene-LATHSAT_LOCUS20991, gene-LATHSAT_LOCUS26605, gene-LATHSAT_LOCUS29867, gene-LATHSAT_LOCUS30056, gene-LATHSAT_LOCUS30254, gene-LATHSAT_LOCUS5378, gene-LATHSAT_LOCUS5536